# Riboflavin metabolism - Alistipes putredinis
KEGG pathway aput00740
Organism: Alistipes putredinis (Prokaryotes > Bacteria > Bacteroidota > Alistipes)
The steps and any description are KEGG's general ones. This genome's genes are matched to them by orthology.
Class: Metabolism > Metabolism of cofactors and vitamins

[Reactions]
  6,7-Dimethyl-8-(D-ribityl)lumazine => Riboflavin. 2 6,7-Dimethyl-8-(D-ribityl)lumazine <=> Riboflavin + 5-Amino-6-(1-D-ribitylamino)uracil (R00066, EC 2.5.1.9). Catalysed by riboflavin synthase: L6V35_06970.
  Riboflavin => FMN. ATP + Riboflavin <=> ADP + FMN (R00549, EC 2.7.1.26). Catalysed by riboflavin kinase / FMN adenylyltransferase: L6V35_08815.
  FMN => FAD. ATP + FMN <=> Diphosphate + FAD (R00161, EC 2.7.7.2). Catalysed by riboflavin kinase / FMN adenylyltransferase: L6V35_08815.
